# Protein homeostasis > proteolysis > serine-type peptidase activities > S54-class protease (RBL))

Organism: Cardamine hirsuta
Source: MapMan bin assignment (PLAZA 5.0)

Genes assigned to this bin (19):
CARHR071350, CARHR169900, CARHR026230, CARHR205890, CARHR092930, CARHR187680, CARHR136250, CARHR168850, CARHR230130, CARHR122280, CARHR013040, CARHR082690, CARHR042710, CARHR213910, CARHR163680, CARHR166870, CARHR067290, CARHR048380, CARHR019220

Identifier: 19.4.2.6
Parent bin: Protein homeostasis > proteolysis > serine-type peptidase activities
